Two-component system - Moraxella sp. FZFQ2102
KEGG pathway mora02020
Organism: Moraxella sp. FZFQ2102 (Prokaryotes > Bacteria > other Gammaproteobacteria > Moraxella)
Derived from the reference map by orthology, which does not show that the pathway is active here.
Class: Environmental Information Processing > Signal transduction

Two-component signal transduction systems enable bacteria to sense, respond, and adapt to changes in their environment or in their intracellular state. Each two-component system consists of a sensor protein-histidine kinase (HK) and a response regulator (RR). In the prototypical two-component pathway, the sensor HK phosphorylates its own conserved His residue in response to a signal(s) in the environment. Subsequently, the phosphoryl group of HK is transferred onto a specific Asp residue on the RR. The activated RR can then effect changes in cellular physiology, often by regulating gene expression. Two-component pathways thus often enable cells to sense and respond to stimuli by inducing changes in transcription.

Interactions and regulation (reference wiring, genes placed by orthology):
  Orthophosphate is linked to phoR (relation type not given).
  phoR activates phoB by phosphorylation.
  Nitrate/Nitrite is linked to NGM44_10500 [narX] (relation type not given).
  NGM44_10500 [narX] activates narL by phosphorylation.
  narL induces expression of NGM44_10595 [narG], narH, narJ and narI.
  Potassium cation is linked to NGM44_02980 [envZ] (relation type not given).
  NGM44_02980 [envZ] activates ompR by phosphorylation.
  NGM44_02985 [rstB] activates NGM44_02990 [rstA] by phosphorylation.
  NGM44_04125 [barA] activates NGM44_09995 [uvrY] by phosphorylation.

Genes:
  phoR (NGM44_04225): (GenBank) phosphate regulon sensor histidine kinase PhoR [K07636; EC 2.7.13.3]
  phoB (NGM44_04220): (GenBank) phosphate regulon transcriptional regulator PhoB [K07657]
  pstS (NGM44_04200): (GenBank) phosphate ABC transporter substrate-binding protein PstS [K02040]
  NGM44_02980: ATP-binding protein [K07638; EC 2.7.13.3]
  ompR (NGM44_05845): (GenBank) two-component system response regulator OmpR [K07659]
  NGM44_02985: ATP-binding protein [K07639; EC 2.7.13.3]
  NGM44_02990: response regulator [K07661]
  NGM44_05790: trypsin-like peptidase domain-containing protein [K04771; EC 3.4.21.107]
  dnaA (NGM44_05470): (GenBank) chromosomal replication initiator protein DnaA [K02313]
  maeA (NGM44_06865): (GenBank) oxaloacetate-decarboxylating malate dehydrogenase [K00027; EC 1.1.1.38]
  NGM44_10500: type IV pili methyl-accepting chemotaxis transducer N-terminal domain-containing protein [K07673; EC 2.7.13.3]
  narL (NGM44_10505): (GenBank) two-component system response regulator NarL [K07684]
  NGM44_10595: nitrate reductase subunit alpha [K00370; EC 1.7.5.1, 1.7.99.-]
  narH (NGM44_10590): (GenBank) nitrate reductase subunit beta [K00371; EC 1.7.5.1, 1.7.99.-]
  narI (NGM44_10580): (GenBank) respiratory nitrate reductase subunit gamma [K00374; EC 1.7.5.1, 1.7.99.-]
  narJ (NGM44_10585): (GenBank) nitrate reductase molybdenum cofactor assembly chaperone [K00373]
  NGM44_04125: ATP-binding protein [K07678; EC 2.7.13.3]
  NGM44_09995: response regulator [K07689]
  glnD (NGM44_07260): (GenBank) [protein-PII] uridylyltransferase [K00990; EC 2.7.7.59]
  glnA (NGM44_00530): (GenBank) type I glutamate--ammonia ligase [K01915; EC 6.3.1.2]
  NGM44_10625: short-chain fatty acid transporter [K02106]
  NGM44_01510: acetyl-CoA C-acetyltransferase [K00626; EC 2.3.1.9]
  NGM44_10610: acetyl-CoA C-acetyltransferase [K00626; EC 2.3.1.9]
  NGM44_07345: pilin [K02650]
  NGM44_10640: TRAP transporter substrate-binding protein [K11688]
  NGM44_10635: TRAP transporter small permease [K11689]
  NGM44_10630: TRAP transporter large permease [K11690]
  NGM44_01790: amino acid ABC transporter ATP-binding protein [K10004; EC 7.4.2.1]
  NGM44_01785: ABC transporter permease subunit [K10002]
  NGM44_01780: amino acid ABC transporter permease [K10003]
  NGM44_01775: glutamate/aspartate ABC transporter substrate-binding protein [K10001]
  petA (NGM44_01670): (GenBank) ubiquinol-cytochrome c reductase iron-sulfur subunit [K00411; EC 7.1.1.8]
  NGM44_01675: cytochrome bc complex cytochrome b subunit [K00412]
  NGM44_01680: cytochrome c1 [K00413]
  ccoN (NGM44_08675): (GenBank) cytochrome-c oxidase, cbb3-type subunit I [K00404; EC 7.1.1.9]
  ccoO (NGM44_08680): (GenBank) cytochrome-c oxidase, cbb3-type subunit II [K00405]
  NGM44_08685: CcoQ/FixQ family Cbb3-type cytochrome c oxidase assembly chaperone [K00407]
  ccoP (NGM44_08690): (GenBank) cytochrome-c oxidase, cbb3-type subunit III [K00406]
  NGM44_08520: cytochrome ubiquinol oxidase subunit I [K00425; EC 7.1.1.7]
  cydB (NGM44_08525): (GenBank) cytochrome d ubiquinol oxidase subunit II [K00426; EC 7.1.1.7]
  cydX (NGM44_08530): (GenBank) cytochrome bd-I oxidase subunit CydX [K00424; EC 7.1.1.7]
  NGM44_01695: TolC family protein [K12340]
  NGM44_02145: low molecular weight phosphotyrosine protein phosphatase [K25307; EC 3.1.3.48]
